Pathway: Valine, leucine and isoleucine degradation - Flavivirga eckloniae
KEGG pathway fek00280
Organism: Flavivirga eckloniae (Prokaryotes > Bacteria > Bacteroidota > Flavivirga)
The steps and any description are KEGG's general ones. This genome's genes are matched to them by orthology.
Class: Metabolism > Amino acid metabolism

[Propanoyl-CoA metabolism, propanoyl-CoA => succinyl-CoA (module M00741, partly present)]
1) Propanoyl-CoA => (S)-Methylmalonyl-CoA. ATP + Propanoyl-CoA + HCO3- <=> ADP + Orthophosphate + (S)-Methylmalonyl-CoA (R01859, EC 6.4.1.3). Catalysed by propionyl-CoA carboxylase beta subunit: C1H87_21320.
2) (S)-Methylmalonyl-CoA <=> (R)-Methylmalonyl-CoA. (R)-Methylmalonyl-CoA <=> (S)-Methylmalonyl-CoA (R02765, EC 5.1.99.1). Catalysed by methylmalonyl-CoA/ethylmalonyl-CoA epimerase: mce (C1H87_12630).
3) (R)-Methylmalonyl-CoA <=> Succinyl-CoA (R00833, EC 5.4.99.2). Catalysed by methylmalonyl-CoA mutase: C1H87_06310, C1H87_06320.

[Further reactions]
  L-Leucine <=> 4-Methyl-2-oxopentanoate. L-Leucine + 2-Oxoglutarate <=> 4-Methyl-2-oxopentanoate + L-Glutamate (R01090, EC 2.6.1.42). Catalysed by branched-chain amino acid aminotransferase: C1H87_04445, C1H87_20815.
  4-Methyl-2-oxopentanoate + Thiamin diphosphate => 3-Methyl-1-hydroxybutyl-ThPP. 4-Methyl-2-oxopentanoate + Thiamin diphosphate <=> 3-Methyl-1-hydroxybutyl-ThPP + CO2 (R07601, EC 1.2.4.4). Catalysed by 2-oxoisovalerate dehydrogenase E1 component: C1H87_01365.
  3-Methyl-1-hydroxybutyl-ThPP + Enzyme N6-(lipoyl)lysine <=> [Dihydrolipoyllysine-residue (2-methylpropanoyl)transferase] S-(3-methylbutanoyl)dihydrolipoyllysine + Thiamin diphosphate (R07602, EC 1.2.4.4). Catalysed by 2-oxoisovalerate dehydrogenase E1 component: C1H87_01365.
  Enzyme N6-(dihydrolipoyl)lysine => Enzyme N6-(lipoyl)lysine. Enzyme N6-(dihydrolipoyl)lysine + NAD+ <=> Enzyme N6-(lipoyl)lysine + NADH + H+ (R07618, EC 1.8.1.4). Catalysed by dihydrolipoyl dehydrogenase: lpdA (C1H87_02910), lpdA (C1H87_21535).
  3-Methylcrotonyl-CoA => 3-Methylglutaconyl-CoA. ATP + 3-Methylcrotonyl-CoA + HCO3- <=> ADP + Orthophosphate + 3-Methylglutaconyl-CoA (R04138, EC 6.4.1.4). Catalysed by 3-methylcrotonyl-CoA carboxylase beta subunit: C1H87_23080.
  (S)-3-Hydroxy-3-methylglutaryl-CoA => Acetoacetate. (S)-3-Hydroxy-3-methylglutaryl-CoA <=> Acetyl-CoA + Acetoacetate (R01360, EC 4.1.3.4). Catalysed by hydroxymethylglutaryl-CoA lyase: C1H87_04865.
  3-Methyl-2-oxobutanoic acid + Thiamin diphosphate => 2-Methyl-1-hydroxypropyl-ThPP. 3-Methyl-2-oxobutanoic acid + Thiamin diphosphate <=> 2-Methyl-1-hydroxypropyl-ThPP + CO2 (R07599, EC 1.2.4.4). Catalysed by 2-oxoisovalerate dehydrogenase E1 component: C1H87_01365.
  2-Methyl-1-hydroxypropyl-ThPP + Enzyme N6-(lipoyl)lysine <=> [Dihydrolipoyllysine-residue (2-methylpropanoyl)transferase] S-(2-methylpropanoyl)dihydrolipoyllysine + Thiamin diphosphate (R07600, EC 1.2.4.4). Catalysed by 2-oxoisovalerate dehydrogenase E1 component: C1H87_01365.
  (S)-3-Methyl-2-oxopentanoic acid + Thiamin diphosphate => 2-Methyl-1-hydroxybutyl-ThPP. (S)-3-Methyl-2-oxopentanoic acid + Thiamin diphosphate <=> 2-Methyl-1-hydroxybutyl-ThPP + CO2 (R07603, EC 1.2.4.4). Catalysed by 2-oxoisovalerate dehydrogenase E1 component: C1H87_01365.
  Enzyme N6-(lipoyl)lysine + 2-Methyl-1-hydroxybutyl-ThPP => [Dihydrolipoyllysine-residue (2-methylpropanoyl)transferase] S-(2-methylbutanoyl)dihydrolipoyllysine + Thiamin diphosphate. 2-Methyl-1-hydroxybutyl-ThPP + Enzyme N6-(lipoyl)lysine <=> [Dihydrolipoyllysine-residue (2-methylpropanoyl)transferase] S-(2-methylbutanoyl)dihydrolipoyllysine + Thiamin diphosphate (R07604, EC 1.2.4.4). Catalysed by 2-oxoisovalerate dehydrogenase E1 component: C1H87_01365.
  2-Methylacetoacetyl-CoA => Propanoyl-CoA + Acetyl-CoA. Propanoyl-CoA + Acetyl-CoA <=> CoA + 2-Methylacetoacetyl-CoA (R00927, EC 2.3.1.16). Catalysed by acetyl-CoA acyltransferase: C1H87_19420.
  Acetyl-CoA <=> Acetoacetyl-CoA. 2 Acetyl-CoA <=> CoA + Acetoacetyl-CoA (R00238, EC 2.3.1.16, 2.3.1.9). Catalysed by acetyl-CoA C-acetyltransferase: C1H87_21605; acetyl-CoA acyltransferase: C1H87_19420.
  (S)-Methylmalonate semialdehyde => Methylmalonate. (S)-Methylmalonate semialdehyde + NAD+ + H2O <=> Methylmalonate + NADH + H+ (R03869, EC 1.2.1.3). Catalysed by aldehyde dehydrogenase (NAD+): C1H87_01780.
  Acetoacetate <=> Acetoacetyl-CoA. Succinyl-CoA + Acetoacetate <=> Succinate + Acetoacetyl-CoA (R00410, EC 2.8.3.5). Catalysed by 3-oxoacid CoA-transferase subunit A: C1H87_11625; 3-oxoacid CoA-transferase subunit B: C1H87_11620.
  L-Valine <=> 3-Methyl-2-oxobutanoic acid. L-Valine + 2-Oxoglutarate <=> 3-Methyl-2-oxobutanoic acid + L-Glutamate (R01214, EC 2.6.1.42). Catalysed by branched-chain amino acid aminotransferase: C1H87_04445, C1H87_20815.
  L-Isoleucine <=> (S)-3-Methyl-2-oxopentanoic acid. L-Isoleucine + 2-Oxoglutarate <=> (S)-3-Methyl-2-oxopentanoic acid + L-Glutamate (R02199, EC 2.6.1.42). Catalysed by branched-chain amino acid aminotransferase: C1H87_04445, C1H87_20815.
